Dimethylallyl diphosphate biosynthesis in Anaerotruncus colihominis DSM 17241

Class: Isoprenoid biosynthesis. Proteins placed by automatic annotation (unreviewed entries).

Sub-pathway: dimethylallyl diphosphate from (2E)-4-hydroxy-3-methylbutenyl diphosphate
Step 1 of 1: 4-hydroxy-3-methylbut-2-enyl diphosphate reductase (EC 1.17.7.4). Genes: ispH (ANACOL_02908, B0PEB9)
  dimethylallyl diphosphate + 2 oxidized [2Fe-2S]-[ferredoxin] + H2O = (2E)-4-hydroxy-3-methylbut-2-enyl diphosphate + 2 reduced [2Fe-2S]-[ferredoxin] + 2 H(+) [RHEA:24825]
  isopentenyl diphosphate + 2 oxidized [2Fe-2S]-[ferredoxin] + H2O = (2E)-4-hydroxy-3-methylbut-2-enyl diphosphate + 2 reduced [2Fe-2S]-[ferredoxin] + 2 H(+) [RHEA:24488]
